# Protein modification > glycosylation > N-linked glycosylation > dolichol-phosphate-glucose synthase (ALG5)

Organism: Daucus carota
Source: MapMan bin assignment (PLAZA 5.0)

Genes assigned to this bin (1):
- DCAR_011694

Identifier: 18.1.1.3
Parent bin: Protein modification > glycosylation > N-linked glycosylation
